Gut microbiome atlas model msp_0656: Cysteine and methionine metabolism
Organism: Succinatimonas sp. UBA2849 & sp. CAG:777 (metagenomic species pangenome msp_0656)
21 reactions.
The model file names no subsystems; reactions are grouped by the subsystem or pathway that their identifiers have in BiGG, VMH, KEGG or MetaCyc, so a group may be only a fragment of its pathway.

1. serine O-acetyltransferase, EC 2.3.1.30
   Acetyl-CoA + L-Serine → CoA + O-Acetyl-L-serine  (cytosol)

2. O3-Acetyl-L-serine acetate-lyase (adding hydrogen sulfide), EC 2.5.1.47, 2.5.1.65, 4.2.99.8
   H2S + O-Acetyl-L-serine → Acetate + H+ + L-Cysteine  (cytosol)

3. L-Cysteine L-homocysteine-lyase (deaminating), EC 4.1.99.1, 4.4.1.1, 4.4.1.8
   H2O + L-Cysteine → NH3 + Pyruvate + H2S  (cytosol)

4. L-Cystine Lysteine-lyase (deaminating), EC 4.4.1.1, 4.4.1.8
   H2O + L-Cystine ⇌ NH3 + Pyruvate + Thiocysteine  (cytosol)

5. O-Acetyl-L-homoserine acetate-lyase (adding methanethiol), EC 2.5.1.49, 4.2.99.8, 4.2.99.10
   H2S + O-Acetyl-L-homoserine → Acetate + H+ + Homocysteine  (cytosol)

6. S-Adenosyl-L-homocysteine hydrolase, EC 3.3.1.1
   Adenosine + Homocysteine → H2O + S-Adenosyl-homocysteine  (cytosol)

7. S-Adenosyl-L-homocysteine homocysteinylribohydrolase, EC 3.2.2.9
   H2O + S-Adenosyl-homocysteine ⇌ Adenine + S-Ribosylhomocysteine  (cytosol)

8. Methylthioadenosine methylthioribohydrolase, EC 3.2.2.16, 3.2.2.9
   H2O + 5-Methylthioadenosine ⇌ Adenine + 5-Methylthio-D-ribose  (cytosol)

9. 5-Methyltetrahydropteroyltri-L-glutamate:L-homocysteine, EC 2.1.1.14
   5-Methyltetrahydropteroyltri-L-glutamate + Homocysteine → L-Methionine + Tetrahydropteroyltri-L-glutamate  (cytosol)

10. ATP:L-methione S-adenosyltransferase, EC 2.5.1.6
   H2O + ATP + L-Methionine ⇌ Phosphate + PPi + S-Adenosyl-L-methionine  (cytosol)

11. S-Adenosyl-L-methionine:DNA (cytosine-5-)-methyltransferase, EC 2.1.1.37
   S-Adenosyl-L-methionine + DNA cytosine → S-Adenosyl-homocysteine + H+ + DNA 5-methylcytosine  (cytosol)

12. 2-keto-4-methylthiobutyrate transamination, EC 2.6.1.5, 2.6.1.57
   L-Glutamate + 4-methylthio 2-oxobutyrate ⇌ 2-Oxoglutarate + L-Methionine  (cytosol)

13. L-Cysteine:2-oxoglutarate aminotransferase, EC 2.6.1.3, 2.6.1.1
   2-Oxoglutarate + L-Cysteine ⇌ L-Glutamate + Mercaptopyruvate  (cytosol)

14. L-Cysteate:2-oxoglutarate aminotransferase, EC 2.6.1.1
   2-Oxoglutarate + L-Cysteate ⇌ L-Glutamate + 3-Sulfopyruvate  (cytosol)

15. 3-Sulfino-L-alanine:2-oxoglutarate aminotransferase, EC 2.6.1.1
   L-Glutamate + 3-Sulfinopyruvate → 2-Oxoglutarate + 3-Sulfinoalanine  (cytosol)

16. 3-Mercaptolactate:NAD+ oxidoreductase, EC 1.1.1.27
   NADH + H+ + Mercaptopyruvate → NAD + 3-Mercaptolactate  (cytosol)

17. 3-Mercaptopyruvate:cyanide sulfurtransferase, EC 2.8.1.2
   Sulfite + Mercaptopyruvate → Pyruvate + H+ + H2S2O3  (cytosol)

18. O-Acetyl-L-homoserine acetate-lyase (adding methanethiol), EC 2.5.1.49
   H2S2O3 + O-Acetyl-L-homoserine + trdrd → Acetate + Sulfite + Homocysteine + trdox  (cytosol)

19. L-Serine hydro-lyase (deaminating), EC 4.3.1.17
   L-Serine ⇌ H2O + Dehydroalanine  (cytosol)

20. Acetyl-CoA:L-homoserine O-acetyltransferase, EC 2.3.1.31
   Acetyl-CoA + L-Homoserine → CoA + O-Acetyl-L-homoserine  (cytosol)

21. Succinyl-CoA:L-homoserine O-succinyltransferase, EC 2.3.1.46
   Succinyl-CoA + L-Homoserine → CoA + O-Succinyl-L-homoserine  (cytosol)